Peptidoglycan biosynthesis in Thermosipho africanus TCF52B

Class: Cell wall biogenesis. Proteins placed by automatic annotation (unreviewed entries).

Member: UDP-N-acetylmuramate dehydrogenase (EC 1.3.1.98). Genes: murB (THA_1862, B7IE61)
  UDP-N-acetyl-alpha-D-muramate + NADP(+) = UDP-N-acetyl-3-O-(1-carboxyvinyl)-alpha-D-glucosamine + NADPH + H(+) [RHEA:12248]
Member: UDP-N-acetylmuramate--L-alanine ligase (EC 6.3.2.8). Genes: murC (THA_1148, B7IHN6)
  UDP-N-acetyl-alpha-D-muramate + L-alanine + ATP = UDP-N-acetyl-alpha-D-muramoyl-L-alanine + ADP + phosphate + H(+) [RHEA:23372]
Member: phospho-N-acetylmuramoyl-pentapeptide-transferase (EC 2.7.8.13). Genes: mraY (THA_901, B7IGZ6)
  UDP-N-acetyl-alpha-D-muramoyl-L-alanyl-gamma-D-glutamyl-meso-2,6-diaminopimeloyl-D-alanyl-D-alanine + di-trans,octa-cis-undecaprenyl phosphate = di-trans,octa-cis-undecaprenyl diphospho-N-acetyl-alpha-D-muramoyl-L-alanyl-D-glutamyl-meso-2,6-diaminopimeloyl-D-alanyl-D-alanine + UMP [RHEA:28386]
Other members. Genes: THA_1378 (B7ICU6), murE (THA_899, B7IGZ4)
